L-lysine biosynthesis via AAA pathway in Winogradskyella wandonensis

Class: Amino-acid biosynthesis. Proteins placed by automatic annotation (unreviewed entries).

Sub-pathway: L-lysine from L-alpha-aminoadipate (fungal route)
Step 3 of 3: saccharopine dehydrogenase (NAD(+), L-lysine-forming) (EC 1.5.1.7). Genes: DFQ05_2140 (A0A4R1KP82)
  L-saccharopine + NAD(+) + H2O = L-lysine + 2-oxoglutarate + NADH + H(+) [RHEA:12440]
